Phenylacetate degradation in Tepidimonas charontis

Class: Aromatic compound metabolism. Proteins placed by automatic annotation (unreviewed entries).

Member: phenylacetate--CoA ligase (EC 6.2.1.30). Genes: paaK (Tchar_00645, A0A554XII8)
  2-phenylacetate + ATP + CoA = phenylacetyl-CoA + AMP + diphosphate [RHEA:20956]
